MapMan bin: Cell wall organisation > pectin > rhamnogalacturonan II > biosynthesis > 2-keto-3-deoxymanno-octulosonic acid (KDO) biosynthesis
Species: Cucumis sativus L.
Database: MapMan bin assignment (PLAZA 5.0)
Identifier: 21.3.3.1.2
Parent bin: Cell wall organisation > pectin > rhamnogalacturonan II > biosynthesis
Child terms with annotated genes: Cell wall organisation > pectin > rhamnogalacturonan II > biosynthesis > 2-keto-3-deoxymanno-octulosonic acid (KDO) biosynthesis > D-arabinose-5-phosphate isomerase (1); Cell wall organisation > pectin > rhamnogalacturonan II > biosynthesis > 2-keto-3-deoxymanno-octulosonic acid (KDO) biosynthesis > KDO-8-phosphate synthase (1); Cell wall organisation > pectin > rhamnogalacturonan II > biosynthesis > 2-keto-3-deoxymanno-octulosonic acid (KDO) biosynthesis > CMP-KDO synthetase (1)

Cell wall organisation > pectin > rhamnogalacturonan II > biosynthesis > 2-keto-3-deoxymanno-octulosonic acid (KDO) biosynthesis > D-arabinose-5-phosphate isomerase (1):
CsaV3_3G022160

Cell wall organisation > pectin > rhamnogalacturonan II > biosynthesis > 2-keto-3-deoxymanno-octulosonic acid (KDO) biosynthesis > KDO-8-phosphate synthase (1):
- CsaV3_1G034040

Cell wall organisation > pectin > rhamnogalacturonan II > biosynthesis > 2-keto-3-deoxymanno-octulosonic acid (KDO) biosynthesis > CMP-KDO synthetase (1):
- CsaV3_3G006290
